EMBL GEMs Desulfatitalea tepidiphila S28bF: 4 hydroxyphenylacetate catabolism
Organism: Desulfatitalea tepidiphila S28bF
3 reactions and 3 genes.
The model file names no subsystems; reactions are grouped by the subsystem or pathway that their identifiers have in BiGG, VMH, KEGG or MetaCyc, so a group may be only a fragment of its pathway.

- O2 + 3-4-Dihydroxyphenylacetate => H+ + 2-Hydroxy-5-carboxymethylmuconate-Semialdehyde in the cytosol. 3 4 dihydroxyphenylacetate 2 3 dioxygenase (EC 1.13.11.15), no gene assigned.
- H2O + NAD+ + 2-Hydroxy-5-carboxymethylmuconate-Semialdehyde => 2 H+ + NADH + 5-Carboxymethyl-2-hydroxymuconate in the cytosol. 4 carboxy 2 hydroxymuconate 6 semialdehyde dehydrogenase (EC 1.2.1.60), no gene assigned.
- H+ + 5-Carboxy-2-oxohept-3-enedioate => CO2 + 2-Hydroxyhepta-2-4-dienedioate in the cytosol. 5 carboxy 2 oxohept 3 enedioate decarboxylation, encoded by WP_054029311.1 or WP_054032255.1 or WP_083453273.1.